Organism: Populus trichocarpa
Source: PlantGSEA

Genes (3):
Potri.005G048900 Potri.005G237500 Potri.013G035600

Gene list: KEGG_5'-3'_EXORIBONUCLEASE_2
5'-3' exoribonuclease 2
